Enzyme classification > EC_2 transferases > EC_2.4 glycosyltransferase
Tarenaya hassleriana, MapMan bin assignment (PLAZA 5.0)

Identifier: 50.2.4
Parent bin: Enzyme classification > EC_2 transferases

Genes assigned to this bin (112):
- THA.LOC104798333
- THA.LOC104798393
- THA.LOC104798613
- THA.LOC104799433
- THA.LOC104799435
- THA.LOC104799722
- THA.LOC104799936
- THA.LOC104800144
- THA.LOC104800370
- THA.LOC104800727
- THA.LOC104800729
- THA.LOC104800731
- THA.LOC104800732
- THA.LOC104800776
- THA.LOC104800832
- THA.LOC104800927
- THA.LOC104800948
- THA.LOC104801200
- THA.LOC104801532
- THA.LOC104802569
- THA.LOC104803462
- THA.LOC104803501
- THA.LOC104803502
- THA.LOC104803503
- THA.LOC104803511
- THA.LOC104803697
- THA.LOC104803929
- THA.LOC104803936
- THA.LOC104804016
- THA.LOC104804785
- THA.LOC104805096
- THA.LOC104805169
- THA.LOC104805783
- THA.LOC104805842
- THA.LOC104806215
- THA.LOC104806605
- THA.LOC104806606
- THA.LOC104807017
- THA.LOC104807238
- THA.LOC104807550
- THA.LOC104807604
- THA.LOC104807605
- THA.LOC104807896
- THA.LOC104808525
- THA.LOC104808681
- THA.LOC104808793
- THA.LOC104808904
- THA.LOC104809272
- THA.LOC104809572
- THA.LOC104809718
- THA.LOC104810060
- THA.LOC104810681
- THA.LOC104810690
- THA.LOC104810720
- THA.LOC104811113
- THA.LOC104811157
- THA.LOC104811797
- THA.LOC104811799
- THA.LOC104811800
- THA.LOC104811801
- THA.LOC104811879
- THA.LOC104813349
- THA.LOC104813527
- THA.LOC104814805
- THA.LOC104815803
- THA.LOC104815843
- THA.LOC104815858
- THA.LOC104815859
- THA.LOC104815874
- THA.LOC104815953
- THA.LOC104816211
- THA.LOC104816568
- THA.LOC104816569
- THA.LOC104816756
- THA.LOC104817049
- THA.LOC104817799
- THA.LOC104817800
- THA.LOC104817803
- THA.LOC104818588
- THA.LOC104818589
- THA.LOC104818590
- THA.LOC104818592
- THA.LOC104818889
- THA.LOC104819129
- THA.LOC104819285
- THA.LOC104819496
- THA.LOC104819522
- THA.LOC104819803
- THA.LOC104820225
- THA.LOC104820255
- THA.LOC104820429
- THA.LOC104821000
- THA.LOC104821063
- THA.LOC104821219
- THA.LOC104821521
- THA.LOC104823577
- THA.LOC104824120
- THA.LOC104824540
- THA.LOC104824934
- THA.LOC104825576
- THA.LOC104825871
- THA.LOC104825872
- THA.LOC104825873
- THA.LOC104826199
- THA.LOC104826229
- THA.LOC104826288
- THA.LOC104826289
- THA.LOC104826290
- THA.LOC104826380
- THA.LOC104826580
- THA.LOC104826860
- THA.LOC109117192
